Organism: Saccharicrinis fermentans DSM 9555 = JCM 21142. Proteins placed by automatic annotation (unreviewed entries).

Sub-pathway: cob(II)yrinate a,c-diamide from sirohydrochlorin (anaerobic route)
Step 6 of 10: cobalt-precorrin-5B (C(1))-methyltransferase (EC 2.1.1.195). Genes: cbiD (JCM21142_2721, W7YHR9)
  Co-precorrin-5B + S-adenosyl-L-methionine = Co-precorrin-6A + S-adenosyl-L-homocysteine [RHEA:26285]
Step 10 of 10: cobyrinate a,c-diamide synthase (glutamine-hydrolyzing) (EC 6.3.5.11). Genes: cbiA (JCM21142_1716, W7Y3F6)
  cob(II)yrinate + 2 L-glutamine + 2 ATP + 2 H2O = cob(II)yrinate a,c diamide + 2 L-glutamate + 2 ADP + 2 phosphate + 2 H(+) [RHEA:26289]

Sub-pathway: adenosylcobalamin from cob(II)yrinate a,c-diamide
Step 2 of 7: corrinoid adenosyltransferase (EC 2.5.1.17). Genes: JCM21142_93449 (W7Y8Y4)
  2 cob(II)yrinate a,c diamide + reduced [electron-transfer flavoprotein] + 2 ATP = 2 adenosylcob(III)yrinate a,c-diamide + 2 triphosphate + oxidized [electron-transfer flavoprotein] + 3 H(+) [RHEA:11528]
  2 cob(II)alamin + reduced [electron-transfer flavoprotein] + 2 ATP = 2 adenosylcob(III)alamin + 2 triphosphate + oxidized [electron-transfer flavoprotein] + 3 H(+) [RHEA:28671]
Step 5 of 7: adenosylcobinamide-phosphate guanylyltransferase (EC 2.7.7.62); adenosylcobinamide kinase (EC 2.7.1.156). Genes: JCM21142_93771 (W7YBN0)
  adenosylcob(III)inamide phosphate + GTP + H(+) = adenosylcob(III)inamide-GDP + diphosphate [RHEA:22712]
  adenosylcob(III)inamide + GTP = adenosylcob(III)inamide phosphate + GDP + H(+) [RHEA:15765]
  adenosylcob(III)inamide + ATP = adenosylcob(III)inamide phosphate + ADP + H(+) [RHEA:15769]
Step 7 of 7: adenosylcobinamide-GDP ribazoletransferase (EC 2.7.8.26). Genes: cobS (JCM21142_93773, W7Y2I4)
  alpha-ribazole 5'-phosphate + adenosylcob(III)inamide-GDP = adenosylcob(III)alamin 5'-phosphate + GMP + H(+) [RHEA:23560]
  alpha-ribazole + adenosylcob(III)inamide-GDP = adenosylcob(III)alamin + GMP + H(+) [RHEA:16049]

Not placed at a step:
Other members. Genes: JCM21142_1718 (W7XVH0), cobD (JCM21142_1714, W7YCC2), JCM21142_1719 (W7YCC6), cobQ (JCM21142_72861, W7YP25)

Pathway: adenosylcobalamin biosynthesis (cofactor biosynthesis) in Saccharicrinis fermentans DSM 9555 = JCM 21142.
